A KEGG organism pathway
Organism: Francisella salimarina (Prokaryotes > Bacteria > other Gammaproteobacteria > Francisella)
Genes are placed on KEGG's reference pathway by orthology. The organism may not use every step.

Reaction sequence 1
1. D-Glucose 1-phosphate => dTDP-glucose. dTTP + D-Glucose 1-phosphate <=> Diphosphate + dTDP-glucose (R02328, EC 2.7.7.24). Catalysed by glucose-1-phosphate thymidylyltransferase: rfbA (KQR59_07440).
2. dTDP-glucose => dTDP-4-oxo-6-deoxy-D-glucose. dTDP-glucose <=> dTDP-4-oxo-6-deoxy-D-glucose + H2O (R06513, EC 4.2.1.46). Catalysed by dTDP-glucose 4,6-dehydratase: rfbB (KQR59_07425).
3. dTDP-4-oxo-6-deoxy-D-glucose <=> dTDP-4-dehydro-beta-L-rhamnose (R06514, EC 5.1.3.13). Catalysed by dTDP-4-dehydrorhamnose 3,5-epimerase: KQR59_00240, rfbC (KQR59_07435).
4. dTDP-4-dehydro-beta-L-rhamnose => dTDP-L-rhamnose. dTDP-L-rhamnose + NADP+ <=> dTDP-4-dehydro-beta-L-rhamnose + NADPH + H+ (R02777, EC 1.1.1.133). Catalysed by dTDP-4-dehydrorhamnose reductase: rfbD (KQR59_07430).

Compounds on the reference map, across all species
D-Glucose 1-phosphate; dTDP-4-dehydro-beta-L-rhamnose; dTDP-glucose; dTDP-6-deoxy-beta-L-talose; dTDP-L-rhamnose; dTDP-4-amino-4,6-dideoxy-D-glucose; dTDP-D-glucuronate; dTDP-3,4-dioxo-2,6-dideoxy-D-glucose; dTDP-D-fucose; dTDP-4-dimethylamino-4,6-dideoxy-5-C-methyl-D-allose; dTDP-4-oxo-5-C-methyl-L-rhamnose; dTDP-4-amino-4,6-dideoxy-5-C-methyl-D-allose; dTDP-4-oxo-6-deoxy-D-glucose; dTDP-3-oxo-6-deoxy-D-glucose; dTDP-3-oxo-4,6-dideoxy-D-glucose; dTDP-3-amino-3,4,6-trideoxy-D-glucose; dTDP-D-desosamine; dTDP-6-deoxy-D-allose; dTDP-3-methyl-4-oxo-2,6-dideoxy-L-allose; dTDP-L-mycarose; Maltol; dTDP-L-megosamine; dTDP-L-olivose; dTDP-L-oleandrose; dTDP-4-oxo-2,6-dideoxy-D-glucose; dTDP-3-amino-3,6-dideoxy-D-glucose; dTDP-4-oxo-6-deoxy-D-allose; dTDP-4-oxo-2,6-dideoxy-L-mannose; dTDP-4-oxo-2,6-dideoxy-D-allose; dTDP-D-mycaminose; dTDP-3-amino-2,3,6-trideoxy-4-keto-D-glucose; dTDP-5-dimethyl-L-lyxose; dTDP-3-oxo-2,6-dideoxy-D-glucose; dTDP-2,6-dideoxy-D-kanosamine; dTDP-D-angolosamine; dTDP-4-oxo-2,3,6-trideoxy-D-glucose; dTDP-4-amino-2,3,4,6-tetradeoxy-D-glucose; dTDP-D-forosamine; dTDP-3-methyl-4-oxo-2,6-dideoxy-D-glucose; dTDP-3-amino-3,6-dideoxy-alpha-D-galactopyranose; dTDP-3-dimethylamino-3,6-dideoxy-alpha-D-galactopyranose; dTDP-3-dehydro-6-deoxy-alpha-D-galactopyranose; dTDP-3-acetamido-3,6-dideoxy-alpha-D-galactopyranose; dTDP-alpha-D-fucofuranose; dTDP-3-O-methyl-4-oxo-2,6-dideoxy-L-mannose; dTDP-3-N,N-dimethylamino-2,3,6-trideoxy-4-keto-D-glucose; dTDP-3-N,N-dimethylamino-4-oxo-2,3,6-trideoxy-L-allose; dTDP-4-hydroxyamino-4,6-dideoxy-alpha-D-glucose; dTDP-4-deoxy-4-thio-alpha-D-digitoxose; dTDP-3-O-methyl-beta-L-rhamnose; dTDP-4-oxo-alpha-D-xylose; dTDP-4-oxo-2-deoxy-alpha-D-pentos-2-ene; dTDP-4-oxo-2-deoxy-beta-L-xylose; dTDP-4-amino-2,4-dideoxy-beta-L-xylose; dTDP-4-methylamino-2,4-dideoxy-beta-L-xylose; dTDP-4-ethylamino-3-O-methyl-2,4-dideoxy-L-threo-pentopyranose; dTDP-3-methyl-4-oxo-alpha-D-ribopyranose; dTDP-madurosamine

Name of this pathway: Polyketide sugar unit biosynthesis - Francisella salimarina
KEGG pathway fsr00523
Class: Metabolism > Metabolism of terpenoids and polyketides

Modules complete in this genome
* dTDP-L-Rha biosynthesis, Glc-1P => dTDP-L-Rha (M00793)

Related pathways
* Novobiocin biosynthesis; Amino sugar and nucleotide sugar metabolism; Streptomycin biosynthesis
